Pathway: Glyoxylate and dicarboxylate metabolism - Microbulbifer bruguierae
KEGG pathway mbrg00630
Organism: Microbulbifer bruguierae (Prokaryotes > Bacteria > other Gammaproteobacteria > Microbulbifer)
Derived from the reference map by orthology, which does not show that the pathway is active here.
Class: Metabolism > Carbohydrate metabolism

[Glyoxylate cycle (module M00012, complete in this genome)]
(1) Acetyl-CoA + Oxaloacetate <=> Citrate. Citrate + CoA <=> Acetyl-CoA + H2O + Oxaloacetate (R00351, EC 2.3.3.1, 2.3.3.5). Catalysed by citrate synthase: gltA (PVT68_17350); 2-methylcitrate synthase: prpC (PVT68_02790).
(2) Citrate <=> cis-Aconitate. Citrate <=> cis-Aconitate + H2O (R01325, EC 4.2.1.3). Catalysed by aconitate hydratase 2 / 2-methylisocitrate dehydratase: acnB (PVT68_03300).
(3) cis-Aconitate <=> Isocitrate. Isocitrate <=> cis-Aconitate + H2O (R01900, EC 4.2.1.3). Catalysed by aconitate hydratase 2 / 2-methylisocitrate dehydratase: acnB.
(4) Isocitrate => Glyoxylate. Isocitrate <=> Succinate + Glyoxylate (R00479, EC 4.1.3.1). Catalysed by isocitrate/methylisocitrate lyase: PVT68_01835.
(5) Acetyl-CoA + Glyoxylate <=> (S)-Malate. (S)-Malate + CoA <=> Acetyl-CoA + H2O + Glyoxylate (R00472, EC 2.3.3.9). Catalysed by malate synthase: PVT68_01845.
(6) (S)-Malate <=> Oxaloacetate. (S)-Malate + NAD+ <=> Oxaloacetate + NADH + H+ (R00342, EC 1.1.1.37). Catalysed by malate dehydrogenase: PVT68_01695.

[Further reactions]
Acetyl-CoA => Acetoacetyl-CoA. 2 Acetyl-CoA <=> CoA + Acetoacetyl-CoA (R00238, EC 2.3.1.9). Catalysed by acetyl-CoA C-acetyltransferase: PVT68_17505, PVT68_03875, PVT68_06565.
2-Phosphoglycolate => Glycolate. 2-Phosphoglycolate + H2O <=> Glycolate + Orthophosphate (R01334, EC 3.1.3.18). Catalysed by phosphoglycolate phosphatase: PVT68_00175, PVT68_01615.
Hydrogen peroxide => Oxygen. 2 Hydrogen peroxide <=> Oxygen + 2 H2O (R00009, EC 1.11.1.6). Catalysed by catalase: PVT68_17210.
Glycine => L-Serine. 5,10-Methylenetetrahydrofolate + Glycine + H2O <=> Tetrahydrofolate + L-Serine (R00945, EC 2.1.2.1). Catalysed by glycine hydroxymethyltransferase: PVT68_15150.
Hydroxypyruvate => D-Glycerate. D-Glycerate + NAD+ <=> Hydroxypyruvate + NADH + H+ (R01388, EC 1.1.1.29). Catalysed by glycerate dehydrogenase: PVT68_07305.
Glycine => Ammonia. Glycine + Tetrahydrofolate + NAD+ <=> 5,10-Methylenetetrahydrofolate + Ammonia + CO2 + NADH + H+ (R01221, EC 1.4.1.27). Catalysed by glycine cleavage system P protein (glycine dehydrogenase): gcvP (PVT68_16825); dihydrolipoyl dehydrogenase: lpdA (PVT68_17385); glycine cleavage system T protein (aminomethyltransferase): gcvT (PVT68_14355); glycine cleavage system H protein: gcvH (PVT68_14360).
Glycolate <=> Glyoxylate. Glycolate + NAD+ <=> Glyoxylate + NADH + H+ (R00717, EC 1.1.1.29). Catalysed by glycerate dehydrogenase: PVT68_07305.
L-Glutamate => L-Glutamine. ATP + L-Glutamate + Ammonia <=> ADP + Orthophosphate + L-Glutamine (R00253, EC 6.3.1.2). Catalysed by glutamine synthetase: PVT68_00245, PVT68_01740, PVT68_06260, PVT68_06840, glnA (PVT68_12370).
D-Glycerate => 2-Phospho-D-glycerate. D-Glycerate + ATP <=> 2-Phospho-D-glycerate + ADP (R08572, EC 2.7.1.165). Catalysed by glycerate 2-kinase: PVT68_16320.
Acetate => Acetyl-CoA. ATP + Acetate + CoA <=> AMP + Diphosphate + Acetyl-CoA (R00235, EC 6.2.1.1). Catalysed by acetyl-CoA synthetase: acs (PVT68_13030), acs (PVT68_17225).
4-Hydroxy-2-oxoglutarate <=> Pyruvate + Glyoxylate (R00470, EC 4.1.3.42). Catalysed by 2-dehydro-3-deoxyphosphogluconate aldolase / (4S)-4-hydroxy-2-oxoglutarate aldolase: PVT68_16910.
N-Formylderivatives => Formate. 10-Formyltetrahydrofolate + H2O <=> Formate + Tetrahydrofolate (R00944, EC 3.5.1.10). Catalysed by formyltetrahydrofolate deformylase: purU (PVT68_16810).

[Modules complete in this genome]
Glyoxylate cycle (M00012)
Glycine cleavage system (M00621)
